Threonine biosynthesis in Pluralibacter gergoviae FB2

Genome GCF_000757785.1 (Gammaproteobacteria); 3 of 3 orthologous groups present.

- ThrB, Homoserine kinase (COG0083; EC 2.7.1.39): LG71_RS24440 (WP_043086097.1, 309 aa)
- SrkA, Homoserine kinase (COG2334; EC 2.7.1.39): LG71_RS04350 (WP_043081470.1, 328 aa), LG71_RS14620 (WP_043083467.1, 334 aa)
- ThrC, Threonine synthase (COG0498; EC 4.2.3.1): LG71_RS24435 (WP_043086095.1, 428 aa)
